Carbon fixation in photosynthetic organisms in Aliivibrio sp.
Subsystem of Aliivibrio_sp__A13_bc59__testmultiplegenomes_RAST_fbamodel_SEED_model (TheMEMOLab/SalmonMicrobialGenomeAtlas_SMGA), a genome-scale metabolic model of Aliivibrio sp.. It holds 3 reactions and 4 genes.
The model file names no subsystems; reactions are grouped by the subsystem or pathway that their identifiers have in BiGG, VMH, KEGG or MetaCyc, so a group may be only a fragment of its pathway.

1. Sedoheptulose 1,7-bisphosphate D-glyceraldehyde-3-phosphate-lyase (rxn01334_c0), EC 4.1.2.-, 4.1.2.13
   Sedoheptulose 1,7-bisphosphate <=> Glycerone-phosphate + D-Erythrose4-phosphate  (cytosol_0)
   Genes: Aliivibrio_sp._A13_bc59__testmultiplegenomes.RAST.CDS.1862

2. D Fructose 6 phosphate D glyceraldehyde 3 phosphate glycolaldehyde transferase (rxn00785_c0), EC 2.2.1.1
   D-fructose-6-phosphate + Glyceraldehyde3-phosphate <=> D-Xylulose5-phosphate + D-Erythrose4-phosphate  (cytosol_0)
   Genes: Aliivibrio_sp._A13_bc59__testmultiplegenomes.RAST.CDS.1865 or Aliivibrio_sp._A13_bc59__testmultiplegenomes.RAST.CDS.3829

3. ATP:D-ribulose-5-phosphate 1-phosphotransferase (rxn01111_c0), EC 2.7.1.19
   ATP + D-Ribulose5-phosphate => ADP + H+ + D-Ribulose 1,5-bisphosphate  (cytosol_0)
   Genes: Aliivibrio_sp._A13_bc59__testmultiplegenomes.RAST.CDS.2522